Glycolysis in Camponotus floridanus

Class: Carbohydrate degradation. Proteins placed by automatic annotation (unreviewed entries).

Sub-pathway: D-glyceraldehyde 3-phosphate and glycerone phosphate from D-glucose
Step 1 of 4: hexokinase (EC 2.7.1.1); glucokinase (EC 2.7.1.2). Genes: EAG_04701 (E2ANK9)
  D-glucose + ATP = D-glucose 6-phosphate + ADP + H(+) [RHEA:17825]
  a D-hexose + ATP = a D-hexose 6-phosphate + ADP + H(+) [RHEA:22740]
  D-fructose + ATP = D-fructose 6-phosphate + ADP + H(+) [RHEA:16125]
Step 1 of 4: hexokinase (EC 2.7.1.1); glucokinase (EC 2.7.1.2); mannokinase (EC 2.7.1.7). Genes: EAG_01030 (E2AB15)
  D-glucose + ATP = D-glucose 6-phosphate + ADP + H(+) [RHEA:17825]
  a D-hexose + ATP = a D-hexose 6-phosphate + ADP + H(+) [RHEA:22740]
  D-fructose + ATP = D-fructose 6-phosphate + ADP + H(+) [RHEA:16125]
  D-mannose + ATP = D-mannose 6-phosphate + ADP + H(+) [RHEA:11028]
Step 2 of 4: glucose-6-phosphate isomerase (EC 5.3.1.9). Genes: pgi (EAG_04163, E2AYF7)
  alpha-D-glucose 6-phosphate = beta-D-fructose 6-phosphate [RHEA:11816]
Step 3 of 4: 6-phosphofructokinase (EC 2.7.1.11). Genes: EAG_13995 (E2A3H9)
  beta-D-fructose 6-phosphate + ATP = beta-D-fructose 1,6-bisphosphate + ADP + H(+) [RHEA:16109]
Step 4 of 4: fructose-bisphosphate aldolase (EC 4.1.2.13). Genes: EAG_01464 (E2A8R8), EAG_01465 (E2A8R9)
  beta-D-fructose 1,6-bisphosphate = D-glyceraldehyde 3-phosphate + dihydroxyacetone phosphate [RHEA:14729]

Sub-pathway: D-glyceraldehyde 3-phosphate from glycerone phosphate
Step 1 of 1: triose-phosphate isomerase (EC 5.3.1.1). Genes: EAG_07761 (E2AJK8)
  D-glyceraldehyde 3-phosphate = dihydroxyacetone phosphate [RHEA:18585]

Sub-pathway: pyruvate from D-glyceraldehyde 3-phosphate
Step 1 of 5: glyceraldehyde-3-phosphate dehydrogenase (phosphorylating) (EC 1.2.1.12); glyceraldehyde-3-phosphate dehydrogenase (NAD(P)(+)) (phosphorylating) (EC 1.2.1.59). Genes: EAG_14416 (E2ABQ6)
  D-glyceraldehyde 3-phosphate + phosphate + NAD(+) = (2R)-3-phospho-glyceroyl phosphate + NADH + H(+) [RHEA:10300]
Step 2 of 5: phosphoglycerate kinase (EC 2.7.2.3). Genes: EAG_01977 (E2AJ35)
  (2R)-3-phosphoglycerate + ATP = (2R)-3-phospho-glyceroyl phosphate + ADP [RHEA:14801]
Step 5 of 5: pyruvate kinase (EC 2.7.1.40). Genes: EAG_11009 (E2AJ75)
  pyruvate + ATP = phosphoenolpyruvate + ADP + H(+) [RHEA:18157]

Not placed at a step:
Other members. Genes: EAG_02333 (E2A4J2)
